Nicotinate and nicotinamide metabolism in Methanospirillum hungatei JF-1
Subsystem of KBase model GCF_000013445.1, a genome-scale metabolic model of Methanospirillum hungatei JF-1. It holds 12 reactions and 9 genes.
The model file names no subsystems; reactions are grouped by the subsystem or pathway that their identifiers have in BiGG, VMH, KEGG or MetaCyc, so a group may be only a fragment of its pathway.

1. Nicotinamide ribonucleotide phosphohydrolase (rxn01670_c0), EC 3.1.3.5
   H2O + Nicotinamide ribonucleotide → Phosphate + N-Ribosylnicotinamide  (cytosol)
   Genes: MHUN_RS14225

2. L-aspartate:NAD+ oxidoreductase (deaminating) (rxn05119_c0), EC 1.4.1.21
   NAD + L-Aspartate → NADH + 2 H+ + Iminoaspartate  (cytosol)
   Genes: nadX [MHUN_RS12245]

3. glycerone phosphate:iminosuccinate alkyltransferase (cyclizing) (rxn02988_c0), EC 2.5.1.72
   Glycerone-phosphate + Iminoaspartate → 2 H2O + Phosphate + Quinolinate  (cytosol)
   Genes: nadA [MHUN_RS12240]

4. Nicotinate-nucleotide:pyrophosphate phosphoribosyltransferase (carboxylating) (rxn02402_c0), EC 2.4.2.19
   H+ + PRPP + Quinolinate → CO2 + PPi + Nicotinate ribonucleotide  (cytosol)
   Genes: nadC [MHUN_RS12235]

5. Nicotinate D-ribonucleotide phosphohydrolase (rxn02400_c0), EC 3.1.3.5
   H2O + Nicotinate ribonucleotide → Phosphate + Nicotinate D-ribonucleoside  (cytosol)
   Genes: MHUN_RS14225

6. Nicotinate D-ribonucleotide:diphosphate phosphoribosyltransferase (rxn01265_c0), EC 2.4.2.11
   PPi + Nicotinate ribonucleotide ⇌ PRPP + Niacin  (cytosol)
   Genes: MHUN_RS13525

7. ATP:nicotinamide-nucleotide adenylyltransferase (rxn02155_c0), EC 2.7.7.1, 2.7.7.18
   ATP + Nicotinate ribonucleotide → PPi + Deamido-NAD  (cytosol)

8. deamido-NAD+:ammonia ligase (AMP-forming) (rxn00138_c0), EC 6.3.1.5, 6.3.5.1
   ATP + NH3 + Deamido-NAD → NAD + PPi + AMP + 2 H+  (cytosol)
   Genes: MHUN_RS13565

9. Nicotinamide amidohydrolase (rxn00938_c0), EC 3.5.1.19, 3.5.1.4
   H2O + Nicotinamide → NH3 + Niacin  (cytosol)
   Genes: MHUN_RS00735

10. ATP:nicotinamide-nucleotide adenylyltransferase (rxn00105_c0), EC 2.7.7.1, 2.7.7.18
   ATP + Nicotinamide ribonucleotide ⇌ NAD + PPi  (cytosol)
   Genes: MHUN_RS15240

11. L-aspartate:NADP+ oxidoreductase (deaminating) (rxn05117_c0), EC 1.4.1.21
   NADP + L-Aspartate → NADPH + 2 H+ + Iminoaspartate  (cytosol)
   Genes: nadX [MHUN_RS12245]

12. ATP:NAD+ 2'-phosphotransferase (rxn00077_c0), EC 2.7.1.23
   ATP + NAD ⇌ NADP + ADP + H+  (cytosol)
   Genes: MHUN_RS04715